Target: Dnajc11
Organism: Rattus norvegicus (translated from human by orthology)
Identifier: A6IUF7

Regulation collected from pathway and interaction resources:
A6JNT8 regulates transcription of Dnajc11 [PAZAR; PMID 19505939]